Organism: Agromyces albus. Proteins placed by automatic annotation (unreviewed entries).

Sub-pathway: acetyl-CoA from acetate
Step 1 of 2: acetate kinase (EC 2.7.2.1). Genes: ackA (ESP51_05165, A0A4Q2L2E5)
  acetate + ATP = acetyl phosphate + ADP [RHEA:11352]
Step 2 of 2: phosphate acetyltransferase (EC 2.3.1.8). Genes: ESP51_05170 (A0A4V1QY85)
  acetyl-CoA + phosphate = acetyl phosphate + CoA [RHEA:19521]

Pathway: acetyl-CoA biosynthesis (metabolic intermediate biosynthesis) in Agromyces albus.
